Organism: Gallibacterium genomosp. 3. Proteins placed by automatic annotation (unreviewed entries).

Sub-pathway: 2-amino-4-hydroxy-6-hydroxymethyl-7,8-dihydropteridine diphosphate from 7,8-dihydroneopterin triphosphate
Step 3 of 4: dihydroneopterin aldolase (EC 4.1.2.25); 7,8-dihydroneopterin epimerase (EC 5.1.99.8). Genes: QV01_00735 (A0A1A7NWG5)
  7,8-dihydroneopterin = 6-hydroxymethyl-7,8-dihydropterin + glycolaldehyde [RHEA:10540]
  7,8-dihydroneopterin = 7,8-dihydromonapterin [RHEA:45328]

Sub-pathway: 7,8-dihydrofolate from 2-amino-4-hydroxy-6-hydroxymethyl-7,8-dihydropteridine diphosphate and 4-aminobenzoate
Step 1 of 2: dihydropteroate synthase (EC 2.5.1.15). Genes: folP (QV01_07640, A0A1A7NPD0)
  (7,8-dihydropterin-6-yl)methyl diphosphate + 4-aminobenzoate = 7,8-dihydropteroate + diphosphate [RHEA:19949]
Step 2 of 2: tetrahydrofolate synthase (EC 6.3.2.17); dihydrofolate synthase (EC 6.3.2.12). Genes: QV01_01025 (A0A1A7NWG9)
  (6S)-5,6,7,8-tetrahydrofolyl-(gamma-L-Glu)(n) + L-glutamate + ATP = (6S)-5,6,7,8-tetrahydrofolyl-(gamma-L-Glu)(n+1) + ADP + phosphate + H(+) [RHEA:10580]
  7,8-dihydropteroate + L-glutamate + ATP = 7,8-dihydrofolate + ADP + phosphate + H(+) [RHEA:23584]
  (6R)-5,10-methylenetetrahydrofolyl-(gamma-L-Glu)(n) + L-glutamate + ATP = (6R)-5,10-methylenetetrahydrofolyl-(gamma-L-Glu)(n+1) + ADP + phosphate + H(+) [RHEA:51912]
  10-formyltetrahydrofolyl-(gamma-L-Glu)(n) + L-glutamate + ATP = 10-formyltetrahydrofolyl-(gamma-L-Glu)(n+1) + ADP + phosphate + H(+) [RHEA:51904]

Sub-pathway: 5,6,7,8-tetrahydrofolate from 7,8-dihydrofolate
Step 1 of 1: dihydrofolate reductase (EC 1.5.1.3). Genes: QV01_05775 (A0A1A7NP98)
  (6S)-5,6,7,8-tetrahydrofolate + NADP(+) = 7,8-dihydrofolate + NADPH + H(+) [RHEA:15009]

Not placed at a step:
Other members. Genes: QV01_07130 (A0A1A7PRW9)

Pathway: tetrahydrofolate biosynthesis (cofactor biosynthesis) in Gallibacterium genomosp. 3.
